D-alanine biosynthesis in Marilutibacter spongiae

Class: Amino-acid biosynthesis. Proteins placed by automatic annotation (unreviewed entries).

Sub-pathway: D-alanine from L-alanine
Step 1 of 1: alanine racemase (EC 5.1.1.1). Genes: alr (H4F98_02000, A0A7W3Y4V9)
  L-alanine = D-alanine [RHEA:20249]
